A KEGG organism pathway
Organism: Kwoniella bestiolae (Eukaryotes > Fungi > Basidiomycetes > Tremellomycetes)
Derived from the reference map by orthology, which does not show that the pathway is active here.

Reaction sequence 1 (genes listed for only part of it)
1. D-Glucose 1-phosphate => UDP-glucose. UTP + D-Glucose 1-phosphate <=> Diphosphate + UDP-glucose (R00289, EC 2.7.7.9). Catalysed by UTP--glucose-1-phosphate uridylyltransferase: I302_104261 (30207368).
2. UDP-glucose => UDP-glucuronate. UDP-glucose + H2O + 2 NAD+ <=> UDP-glucuronate + 2 NADH + 2 H+ (R00286, EC 1.1.1.22). Catalysed by UDPglucose 6-dehydrogenase: I302_109163 (30212708).
3. UDP-glucuronate <=> beta-D-Glucuronoside. Reaction R01383. No gene is listed for this step.
4. beta-D-Glucuronoside => D-Glucuronate. H2O + beta-D-Glucuronoside <=> D-Glucuronate + Alcohol (R01478, EC 3.2.1.31). Catalysed by beta-glucuronidase: I302_104666 (30213664).
5. D-Glucuronate <=> L-Gulonate. L-Gulonate + NADP+ <=> D-Glucuronate + NADPH + H+ (R01481, EC 1.1.1.2). Catalysed by alcohol dehydrogenase (NADP+): I302_102316 (30205407), I302_102979 (30206074), I302_100487 (30208259), I302_106897 (30210236), I302_108573 (30211453).
6. L-Gulonate <=> L-Gulono-1,4-lactone. L-Gulono-1,4-lactone + H2O <=> L-Gulonate (R02933, EC 3.1.1.17). Catalysed by gluconolactonase: I302_103745 (30206847), I302_100255 (30208027), I302_104664 (30213666).
7. L-Gulono-1,4-lactone => Ascorbate. L-Gulono-1,4-lactone + Oxygen <=> L-xylo-Hexulonolactone + Hydrogen peroxide (R03184, EC 1.1.3.8). Catalysed by L-gulonolactone oxidase: I302_106946 (30210187). Then: Ascorbate <=> L-xylo-Hexulonolactone (R00647). Non-enzymatic. Alternatively: L-Gulono-1,4-lactone + Oxygen <=> Ascorbate + Hydrogen peroxide (R10053, EC 1.1.3.8). Catalysed by L-gulonolactone oxidase: I302_106946.

Further reactions
* myo-Inositol => D-Glucuronate. myo-Inositol + Oxygen <=> D-Glucuronate + H2O (R01184, EC 1.13.99.1). Catalysed by inositol oxygenase: I302_101072 (30208847), I302_105275 (30212962).
* D-Glucuronolactone <=> D-Glucarate. D-Glucuronolactone + NAD+ + 2 H2O <=> D-Glucarate + NADH + H+ (R02957, EC 1.2.1.3). Catalysed by aldehyde dehydrogenase (NAD+): I302_102644 (30205733), I302_100006 (30207777), I302_101050 (30208825), I302_107229 (30211435), I302_108567 (30211459), I302_107929 (30212106); aldehyde dehydrogenase family 7 member A1: I302_103007 (30206102).
* 2,5-Dioxopentanoate <=> 2-Oxoglutarate. 2,5-Dioxopentanoate + NADP+ + H2O <=> 2-Oxoglutarate + NADPH + H+ (R00264, EC 1.2.1.3). Catalysed by aldehyde dehydrogenase (NAD+): I302_102644, I302_100006, I302_101050, I302_107229, I302_108567, I302_107929.
* D-Arabinose <=> D-Arabinono-1,4-lactone. D-Arabinose + NAD+ <=> D-Arabinono-1,4-lactone + NADH + H+ (R01574, EC 1.1.1.116). Catalysed by D-arabinose 1-dehydrogenase: I302_108011 (30212023).

This pathway is Ascorbate and aldarate metabolism - Kwoniella bestiolae.
KEGG pathway kbi00053
Class: Metabolism > Carbohydrate metabolism
